# Ribosome - Xenorhabdus poinarii
KEGG pathway xpo03010
Organism: Xenorhabdus poinarii (Prokaryotes > Bacteria > Enterobacteria > Xenorhabdus)
Projected from a reference pathway through KEGG orthologs, so not all of it need apply to this organism.
Class: Genetic Information Processing > Translation

Genes:
- XPG1_16s_rRNA_1: ribosomal RNA 16S ribosomal RNA [K01977]
- XPG1_16s_rRNA_2: ribosomal RNA 16S ribosomal RNA [K01977]
- XPG1_16s_rRNA_3: ribosomal RNA 16S ribosomal RNA [K01977]
- XPG1_16s_rRNA_4: ribosomal RNA 16S ribosomal RNA [K01977]
- XPG1_16s_rRNA_5: ribosomal RNA 16S ribosomal RNA [K01977]
- XPG1_16s_rRNA_6: ribosomal RNA 16S ribosomal RNA [K01977]
- XPG1_16s_rRNA_7: ribosomal RNA 16S ribosomal RNA [K01977]
- XPG1_23s_rRNA_1: ribosomal RNA 23S ribosomal RNA [K01980]
- XPG1_23s_rRNA_2: ribosomal RNA 23S ribosomal RNA [K01980]
- XPG1_23s_rRNA_3: ribosomal RNA 23S ribosomal RNA [K01980]
- XPG1_23s_rRNA_4: ribosomal RNA 23S ribosomal RNA [K01980]
- XPG1_23s_rRNA_5: ribosomal RNA 23S ribosomal RNA [K01980]
- XPG1_23s_rRNA_6: ribosomal RNA 23S ribosomal RNA [K01980]
- XPG1_23s_rRNA_7: ribosomal RNA 23S ribosomal RNA [K01980]
- XPG1_5s_rRNA_1: ribosomal RNA 5S ribosomal RNA [K01985]
- XPG1_5s_rRNA_2: ribosomal RNA 5S ribosomal RNA [K01985]
- XPG1_5s_rRNA_3: ribosomal RNA 5S ribosomal RNA [K01985]
- XPG1_5s_rRNA_4: ribosomal RNA 5S ribosomal RNA [K01985]
- XPG1_5s_rRNA_5: ribosomal RNA 5S ribosomal RNA [K01985]
- XPG1_5s_rRNA_6: ribosomal RNA 5S ribosomal RNA [K01985]
- XPG1_5s_rRNA_7: ribosomal RNA 5S ribosomal RNA [K01985]
- XPG1_5s_rRNA_8: ribosomal RNA 5S ribosomal RNA [K01985]
- rpsA (XPG1_2202): 30S ribosomal protein S1 [K02945]
- rpsB (XPG1_2969): 30S ribosomal protein S2 [K02967]
- rpsC (XPG1_3538): 30S ribosomal protein S3 [K02982]
- rpsD (XPG1_3520): 30S ribosomal protein S4 [K02986]
- rpsE (XPG1_3527): 30S ribosomal protein S5 [K02988]
- rpsF (XPG1_3426): 30S ribosomal protein S6 [K02990]
- rpsG (XPG1_3177): 30S ribosomal protein S7 [K02992]
- rpsH (XPG1_3530): 30S ribosomal protein S8 [K02994]
- rpsI (XPG1_3289): 30S ribosomal protein S9 [K02996]
- rpsJ (XPG1_3545): 30S ribosomal protein S10 [K02946]
- rpsK (XPG1_3521): 30S ribosomal protein S11 [K02948]
- rpsL (XPG1_3178): 30S ribosomal protein S12 [K02950]
- rpsM (XPG1_3522): 30S ribosomal protein S13 [K02952]
- rpsN (XPG1_3531): 30S ribosomal protein S14 [K02954]
- rpsO (XPG1_3386): 30S ribosomal protein S15 [K02956]
- rpsP (XPG1_2480): 30S ribosomal protein S16 [K02959]
- rpsQ (XPG1_3535): 30S ribosomal protein S17 [K02961]
- rpsR (XPG1_3425): 30S ribosomal protein S18 [K02963]
- rpsS (XPG1_3540): 30S ribosomal protein S19 [K02965]
- rpsT (XPG1_2831): 30S ribosomal protein S20 [K02968]
- rpsU (XPG1_3016): 30S ribosomal protein S21 [K02970]
- rplA (XPG1_3171): 50S ribosomal protein L1 [K02863]
- rplB (XPG1_3541): 50S ribosomal protein L2 [K02886]
- rplC (XPG1_3544): 50S ribosomal protein L3 [K02906]
- rplD (XPG1_3543): 50S ribosomal protein L4 [K02926]
- rplE (XPG1_3532): 50S ribosomal protein L5 [K02931]
- rplF (XPG1_3529): 50S ribosomal protein L6 [K02933]
- rplI (XPG1_3424): 50S ribosomal protein L9 [K02939]
- rplJ (XPG1_3170): 50S ribosomal protein L10 [K02864]
- rplK (XPG1_3172): 50S ribosomal protein L11 [K02867]
- rplL (XPG1_3169): 50S ribosomal protein L7/L12 [K02935]
- rplM (XPG1_3290): 50S ribosomal protein L13 [K02871]
- rplN (XPG1_3534): 50S ribosomal protein L14 [K02874]
- rplO (XPG1_3525): 50S ribosomal protein L15 [K02876]
- rplP (XPG1_3537): 50S ribosomal protein L16 [K02878]
- rplQ (XPG1_3518): 50S ribosomal protein L17 [K02879]
- rplR (XPG1_3528): 50S ribosomal protein L18 [K02881]
- rplS (XPG1_2477): 50S ribosomal protein L19 [K02884]
- rplT (XPG1_1540): 50S ribosomal protein L20 [K02887]
- rplU (XPG1_3402): 50S ribosomal protein L21 [K02888]
- rplV (XPG1_3539): 50S ribosomal protein L22 [K02890]
- rplW (XPG1_3542): 50S ribosomal protein L23 [K02892]
- rplX (XPG1_3533): 50S ribosomal protein L24 [K02895]
- rplY (XPG1_1279): 50S ribosomal protein L25 [K02897]
- rpmA (XPG1_3401): 50S ribosomal protein L27 [K02899]
- rpmB (XPG1_3647): 50S ribosomal protein L28 [K02902]
- rpmC (XPG1_3536): 50S ribosomal protein L29 [K02904]
- rpmD (XPG1_3526): 50S ribosomal protein L30 [K02907]
- rpmE (XPG1_3578): 50S ribosomal protein L31 [K02909]
- rpmF (XPG1_1314): 50S ribosomal protein L32 [K02911]
- rpmG (XPG1_3646): 50S ribosomal protein L33 [K02913]
- rpmH (XPG1_3715): 50S ribosomal protein L34 [K02914]
- rpmI (XPG1_1539): 50S ribosomal protein L35 [K02916]
- rpmJ (XPG1_3523): 50S ribosomal protein L36 2 [K02919]
